Path2Models BMID000000141967: Glycosphingolipid biosynthesis - globo series
Organism: Aedes aegypti
4 reactions and 9 genes.
The model assigns no subsystems; reactions are grouped by the KEGG pathway of their KEGG reaction, so a group may be only a fragment of its pathway. Arrows are two-way because the pipeline did not curate directions.

1. alpha-N-Acetyl-D-galactosaminide N-acetylgalactosaminohydrolase, EC 3.2.1.49
   H2O + N-acetyl-alpha-D-galactosaminyl-(1->3)-N-acetyl-beta-D-galactosaminyl-(1->3)-alpha-D-galactosyl-(1->4)-beta-D-galactosyl-(1->4)-beta-D-glucosyl-(1<->1)-ceramide <=> N-acetyl-D-galactosamine + N-acetyl-beta-D-galactosaminyl-(1->3)-alpha-D-galactosyl-(1->4)-beta-D-galactosyl-(1->4)-beta-D-glucosyl-(1<->1)-ceramide  (intracellular)
   Genes: AaeL_AAEL005460

2. Trihexosylceramide N-acetylhexosaminohydrolase, EC 3.2.1.52
   H2O + N-acetyl-beta-D-galactosaminyl-(1->3)-alpha-D-galactosyl-(1->4)-beta-D-galactosyl-(1->4)-beta-D-glucosyl-(1<->1)-ceramide <=> N-acetyl-D-galactosamine + alpha-D-galactosyl-(1->4)-beta-D-galactosyl-(1->4)-D-glucosyl-(1<->1)-ceramide  (intracellular)
   Genes: AaeL_AAEL004661 or AaeL_AAEL004931 or AaeL_AAEL007839 or AaeL_AAEL011517

3. UDP-galactose:lactosylceramide 4II-alpha-D-galactosyltransferase, EC 2.4.1.228
   lactosyl-N-acylsphingosine + UDP-alpha-D-galactose <=> H(+) + UDP + alpha-D-galactosyl-(1->4)-beta-D-galactosyl-(1->4)-D-glucosyl-(1<->1)-ceramide  (intracellular)
   Genes: AaeL_AAEL001895 or AaeL_AAEL001900 or AaeL_AAEL005019

4. Trihexosylceramide galactohydrolase, EC 3.2.1.22, 3.2.1.47
   lactosyl-N-acylsphingosine + D-galactopyranose <=> H2O + alpha-D-galactosyl-(1->4)-beta-D-galactosyl-(1->4)-D-glucosyl-(1<->1)-ceramide  (intracellular)
   Genes: AaeL_AAEL005188